DTDP-L-rhamnose biosynthesis in Pseudohalioglobus lutimaris

Class: Carbohydrate biosynthesis. Proteins placed by automatic annotation (unreviewed entries).

Member: dTDP-4-dehydrorhamnose 3,5-epimerase (EC 5.1.3.13). Genes: rfbC (C0039_01450, A0A2N5X8L0)
  dTDP-4-dehydro-6-deoxy-alpha-D-glucose = dTDP-4-dehydro-beta-L-rhamnose [RHEA:16969]
Member: dTDP-4-dehydrorhamnose reductase (EC 1.1.1.133). Genes: C0039_16765 (A0A2N5WZA6), rfbD (C0039_01460, A0A2N5X942)
  dTDP-beta-L-rhamnose + NADP(+) = dTDP-4-dehydro-beta-L-rhamnose + NADPH + H(+) [RHEA:21796]
